Protoporphyrin-IX biosynthesis in Nonomuraea muscovyensis

Class: Porphyrin-containing compound metabolism. Proteins placed by automatic annotation (unreviewed entries).

Sub-pathway: 5-aminolevulinate from L-glutamyl-tRNA(Glu)
Step 1 of 2: glutamyl-tRNA reductase (EC 1.2.1.70). Genes: hemA (FHU36_003152, A0A7X0C1W2)
  (S)-4-amino-5-oxopentanoate + tRNA(Glu) + NADP(+) = L-glutamyl-tRNA(Glu) + NADPH + H(+) [RHEA:12344]
Step 2 of 2: glutamate-1-semialdehyde 2,1-aminomutase (EC 5.4.3.8). Genes: hemL (FHU36_003158, A0A7X0C4N2)
  (S)-4-amino-5-oxopentanoate = 5-aminolevulinate [RHEA:14265]

Sub-pathway: coproporphyrinogen-III from 5-aminolevulinate
Step 1 of 4: porphobilinogen synthase (EC 4.2.1.24). Genes: FHU36_003155 (A0A7X0C401), FHU36_005962 (A0A7X0C6Z4)
  2 5-aminolevulinate = porphobilinogen + 2 H2O + H(+) [RHEA:24064]
Step 4 of 4: uroporphyrinogen decarboxylase (EC 4.1.1.37). Genes: hemE (FHU36_005782, A0A7X0C6K7)
  uroporphyrinogen III + 4 H(+) = coproporphyrinogen III + 4 CO2 [RHEA:19865]
